Folate biosynthesis - Crocosphaera watsonii
KEGG pathway cwa00790
Organism: Crocosphaera watsonii (Prokaryotes > Bacteria > Cyanobacteriota > Crocosphaera)
Projected from a reference pathway through KEGG orthologs, so not all of it need apply to this organism.
Class: Metabolism > Metabolism of cofactors and vitamins

PreQ1 biosynthesis, GTP => 7-Aminomethyl-7-deazaguanine (module M00988, complete in this genome)
Step 1: GTP => Formamidopyrimidine nucleoside triphosphate. GTP + H2O <=> Formamidopyrimidine nucleoside triphosphate (R00428, EC 3.5.4.16). Catalysed by GTP cyclohydrolase IA: CwatDRAFT_1406, CwatDRAFT_4252, CwatDRAFT_5117.
Step 2: Formamidopyrimidine nucleoside triphosphate => 2,5-Diaminopyrimidine nucleoside triphosphate. Formamidopyrimidine nucleoside triphosphate + H2O <=> 2,5-Diaminopyrimidine nucleoside triphosphate + Formate (R05046, EC 3.5.4.16). Catalysed by GTP cyclohydrolase IA: CwatDRAFT_1406, CwatDRAFT_4252, CwatDRAFT_5117.
Step 3: 2,5-Diaminopyrimidine nucleoside triphosphate <=> 2,5-Diamino-6-(5'-triphosphoryl-3',4'-trihydroxy-2'-oxopentyl)-amino-4-oxopyrimidine (R05048, EC 3.5.4.16). Catalysed by GTP cyclohydrolase IA: CwatDRAFT_1406, CwatDRAFT_4252, CwatDRAFT_5117.
Step 4: 2,5-Diamino-6-(5'-triphosphoryl-3',4'-trihydroxy-2'-oxopentyl)-amino-4-oxopyrimidine => 7,8-Dihydroneopterin 3'-triphosphate. 7,8-Dihydroneopterin 3'-triphosphate + H2O <=> 2,5-Diamino-6-(5'-triphosphoryl-3',4'-trihydroxy-2'-oxopentyl)-amino-4-oxopyrimidine (R04639, EC 3.5.4.16). Catalysed by GTP cyclohydrolase IA: CwatDRAFT_1406, CwatDRAFT_4252, CwatDRAFT_5117.
Step 5: 7,8-Dihydroneopterin 3'-triphosphate => 6-Carboxy-5,6,7,8-tetrahydropterin. 7,8-Dihydroneopterin 3'-triphosphate + H2O <=> 6-Carboxy-5,6,7,8-tetrahydropterin + Acetaldehyde + Triphosphate (R09959, EC 4.1.2.50). Catalysed by 6-pyruvoyltetrahydropterin/6-carboxytetrahydropterin synthase: CwatDRAFT_5084.
Step 6: 6-Carboxy-5,6,7,8-tetrahydropterin => 7-Carboxy-7-carbaguanine. 6-Carboxy-5,6,7,8-tetrahydropterin <=> 7-Carboxy-7-carbaguanine + Ammonia (R10002, EC 4.3.99.3). Catalysed by 7-carboxy-7-deazaguanine synthase: CwatDRAFT_2162.
Step 7: 7-Carboxy-7-carbaguanine => 7-Cyano-7-carbaguanine. 2 ATP + Ammonia + 7-Carboxy-7-carbaguanine <=> 2 AMP + 2 Diphosphate + 7-Cyano-7-carbaguanine (R09978, EC 6.3.4.20). Catalysed by 7-cyano-7-deazaguanine synthase: CwatDRAFT_6090.
Step 8: 7-Cyano-7-carbaguanine => 7-Aminomethyl-7-carbaguanine. 7-Aminomethyl-7-carbaguanine + 2 NADP+ <=> 7-Cyano-7-carbaguanine + 2 NADPH + 2 H+ (R07605, EC 1.7.1.13). Catalysed by 7-cyano-7-deazaguanine reductase: CwatDRAFT_3011.

Molybdenum cofactor biosynthesis, GTP => molybdenum cofactor (module M00880, complete in this genome)
Step 1: GTP => (8S)-3',8-Cyclo-7,8-dihydroguanosine 5'-triphosphate. GTP + S-Adenosyl-L-methionine + Reduced acceptor <=> (8S)-3',8-Cyclo-7,8-dihydroguanosine 5'-triphosphate + 5'-Deoxyadenosine + L-Methionine + Acceptor (R09394, EC 4.1.99.22). Catalysed by GTP 3',8-cyclase: CwatDRAFT_1411.
Step 2: (8S)-3',8-Cyclo-7,8-dihydroguanosine 5'-triphosphate => Precursor Z. (8S)-3',8-Cyclo-7,8-dihydroguanosine 5'-triphosphate + H2O <=> Precursor Z + Diphosphate (R11372, EC 4.6.1.17). Catalysed by cyclic pyranopterin monophosphate synthase: CwatDRAFT_4540.
Step 3: Precursor Z => Molybdopterin. Precursor Z + 2 Thiocarboxy-[sulfur-carrier protein] <=> Molybdopterin + 2 Sulfur-carrier protein (R09395, EC 2.8.1.12). Catalysed by molybdopterin synthase catalytic subunit: CwatDRAFT_4189.
Step 4: Molybdopterin => Adenylated molybdopterin. ATP + Molybdopterin <=> Diphosphate + Adenylated molybdopterin (R09726, EC 2.7.7.75). Catalysed by molybdopterin adenylyltransferase: CwatDRAFT_4275.
Step 5: Adenylated molybdopterin => Molybdoenzyme molybdenum cofactor. Adenylated molybdopterin + Molybdate <=> Molybdoenzyme molybdenum cofactor + AMP + H2O (R09735, EC 2.10.1.1). Catalysed by molybdopterin molybdotransferase: CwatDRAFT_2082.

Tetrahydrofolate biosynthesis, GTP => THF (module M00126, partly present)
Step 1: GTP => Formamidopyrimidine nucleoside triphosphate. Reaction R00428 (CwatDRAFT_1406, CwatDRAFT_4252, CwatDRAFT_5117), as in step 1 of module M00988.
Step 2: Formamidopyrimidine nucleoside triphosphate => 2,5-Diaminopyrimidine nucleoside triphosphate. Reaction R05046 (CwatDRAFT_1406, CwatDRAFT_4252, CwatDRAFT_5117), as in step 2 of module M00988.
Step 3: 2,5-Diaminopyrimidine nucleoside triphosphate => 2,5-Diamino-6-(5'-triphosphoryl-3',4'-trihydroxy-2'-oxopentyl)-amino-4-oxopyrimidine. Reaction R05048 (CwatDRAFT_1406, CwatDRAFT_4252, CwatDRAFT_5117), as in step 3 of module M00988.
Step 4: 2,5-Diamino-6-(5'-triphosphoryl-3',4'-trihydroxy-2'-oxopentyl)-amino-4-oxopyrimidine => 7,8-Dihydroneopterin 3'-triphosphate. Reaction R04639 (CwatDRAFT_1406, CwatDRAFT_4252, CwatDRAFT_5117), as in step 4 of module M00988.
Step 5: 7,8-Dihydroneopterin 3'-triphosphate => Dihydroneopterin phosphate. Reaction R04638. No gene is listed for this step.
Step 6: Dihydroneopterin phosphate => 7,8-Dihydroneopterin. Reaction R04621. No gene is listed for this step.
Step 7: 7,8-Dihydroneopterin => 6-(Hydroxymethyl)-7,8-dihydropterin. 7,8-Dihydroneopterin <=> Glycolaldehyde + 6-(Hydroxymethyl)-7,8-dihydropterin (R03504, EC 4.1.2.25). Catalysed by 7,8-dihydroneopterin aldolase/epimerase/oxygenase: CwatDRAFT_4121.
Step 8: 6-(Hydroxymethyl)-7,8-dihydropterin => 6-Hydroxymethyl-7,8-dihydropterin diphosphate. ATP + 6-(Hydroxymethyl)-7,8-dihydropterin <=> AMP + 6-Hydroxymethyl-7,8-dihydropterin diphosphate (R03503, EC 2.7.6.3). Catalysed by 2-amino-4-hydroxy-6-hydroxymethyldihydropteridine diphosphokinase: CwatDRAFT_1977.
Step 9: From the product of step 7: 6-(Hydroxymethyl)-7,8-dihydropterin => Dihydropteroate. 6-(Hydroxymethyl)-7,8-dihydropterin + 4-Aminobenzoate <=> Dihydropteroate + H2O (R03066, EC 2.5.1.15). Catalysed by dihydropteroate synthase: CwatDRAFT_1038.
Step 10: From the product of step 8: 6-Hydroxymethyl-7,8-dihydropterin diphosphate => Dihydropteroate. 6-Hydroxymethyl-7,8-dihydropterin diphosphate + 4-Aminobenzoate <=> Diphosphate + Dihydropteroate (R03067, EC 2.5.1.15). Catalysed by dihydropteroate synthase: CwatDRAFT_1038.
Step 11: Dihydropteroate => Dihydrofolate. ATP + Dihydropteroate + L-Glutamate <=> ADP + Orthophosphate + Dihydrofolate (R02237, EC 6.3.2.12, 6.3.2.17). Catalysed by dihydrofolate synthase / folylpolyglutamate synthase: CwatDRAFT_4176.
Step 12: Dihydrofolate <=> Tetrahydrofolate. Reaction R00936 or R00939. No gene is listed for this step.

Further reactions
* GTP => 2,5-Diamino-6-(5-phospho-D-ribosylamino)pyrimidin-4(3H)-one. GTP + 4 H2O <=> Formate + 2,5-Diamino-6-(5-phospho-D-ribosylamino)pyrimidin-4(3H)-one + 2 Orthophosphate (R00425, EC 3.5.4.25). Catalysed by 3,4-dihydroxy 2-butanone 4-phosphate synthase / GTP cyclohydrolase II: CwatDRAFT_4172.
* 7,8-Dihydroneopterin 3'-triphosphate => 6-Pyruvoyltetrahydropterin. 7,8-Dihydroneopterin 3'-triphosphate <=> 6-Pyruvoyltetrahydropterin + Triphosphate (R04286, EC 4.2.3.12). Catalysed by 6-pyruvoyltetrahydropterin/6-carboxytetrahydropterin synthase: CwatDRAFT_5084.
* 7,8-Dihydroneopterin => 7,8-Dihydroxanthopterin. 7,8-Dihydroneopterin + Oxygen <=> 7,8-Dihydroxanthopterin + Formate + Glycolaldehyde (R11037, EC 1.13.11.81). Catalysed by 7,8-dihydroneopterin aldolase/epimerase/oxygenase: CwatDRAFT_4121.
* 7,8-Dihydroneopterin <=> 7,8-Dihydromonapterin (R11073, EC 5.1.99.8). Catalysed by 7,8-dihydroneopterin aldolase/epimerase/oxygenase: CwatDRAFT_4121.
* Tetrahydrofolate <=> THF-L-glutamate. ATP + Tetrahydrofolate + L-Glutamate <=> ADP + Orthophosphate + THF-L-glutamate (R00942, EC 6.3.2.17). Catalysed by dihydrofolate synthase / folylpolyglutamate synthase: CwatDRAFT_4176.
* 4a-Hydroxytetrahydrobiopterin => Dihydrobiopterin. 4a-Hydroxytetrahydrobiopterin <=> Dihydrobiopterin + H2O (R04734, EC 4.2.1.96). Catalysed by 4a-hydroxytetrahydrobiopterin dehydratase: CwatDRAFT_6672.
* Molybdoenzyme molybdenum cofactor => Guanylyl molybdenum cofactor. Molybdoenzyme molybdenum cofactor + GTP <=> Guanylyl molybdenum cofactor + Diphosphate (R11581, EC 2.7.7.77). Catalysed by molybdenum cofactor guanylyltransferase: CwatDRAFT_0882.
* Chorismate => 4-Amino-4-deoxychorismate. Chorismate + L-Glutamine <=> 4-Amino-4-deoxychorismate + L-Glutamate (R01716, EC 2.6.1.85). Catalysed by para-aminobenzoate synthetase component I: CwatDRAFT_0487.
* 4-Amino-4-deoxychorismate => 4-Aminobenzoate. 4-Amino-4-deoxychorismate <=> 4-Aminobenzoate + Pyruvate (R05553, EC 4.1.3.38). Catalysed by 4-amino-4-deoxychorismate lyase: CwatDRAFT_4341.
* THF-polyglutamate <=> THF-polyglutamate. ATP + THF-polyglutamate(n) + L-Glutamate <=> ADP + Orthophosphate + THF-polyglutamate(n+1) (R04241, EC 6.3.2.17). Catalysed by dihydrofolate synthase / folylpolyglutamate synthase: CwatDRAFT_4176.

Modules complete in this genome
* Molybdenum cofactor biosynthesis, GTP => molybdenum cofactor (M00880)
* PreQ1 biosynthesis, GTP => 7-Aminomethyl-7-deazaguanine (M00988)
